Path2Models BMID000000140419: Sulfur metabolism
Organism: Phaeodactylum tricornutum (strain CCAP 1055/1)
11 reactions and 10 genes.
The model assigns no subsystems; reactions are grouped by the KEGG pathway of their KEGG reaction, so a group may be only a fragment of its pathway. Arrows are two-way because the pipeline did not curate directions.

- acetate + L-cysteine zwitterion ⇌ O-acetyl-L-serine zwitterion + hydrogen sulfide in the intracellular. O3-acetyl-L-serine:hydrogen-sulfide 2-amino-2-carboxyethyltransferase (EC 2.5.1.47, 2.5.1.49, 2.5.1.65, 4.2.99.8), encoded by CysK [PHATRDRAFT_54915] or CysK [PHATRDRAFT_bd542].
- CoA + O-acetyl-L-serine zwitterion ⇌ acetyl-CoA(4-) + L-serine in the intracellular. acetyl-CoA:L-serine O-acetyltransferase (EC 2.3.1.30), encoded by PHATR_46665.
- O-succinyl-L-homoserinate(1-) + hydrogen sulfide ⇌ homocysteine zwitterion + succinate(2-) in the intracellular. O4-succinyl-L-homoserine:hydrogen sulfide S-(3-amino-3-carboxypropyl)transferase (EC 2.5.1.-, 2.5.1.48, 4.2.99.9), encoded by PHATRDRAFT_49903.
- CO(2) + ammonioacetaldehyde + succinate(2-) + HSO(3)(-) ⇌ 2-oxoglutarate + taurine + dioxygen in the intracellular. Taurine, 2-oxoglutarate:O2 oxidoreductase (sulfite-forming) (EC 1.14.11.17), encoded by PHATRDRAFT_34422.
- H2O + dioxygen + HSO(3)(-) ⇌ H(+) + hydrogen peroxide + sulfate in the intracellular. Sulfite:oxygen oxidoreductase (EC 1.8.3.1), encoded by PHATRDRAFT_44482.
- H(+) + ATP + sulfate ⇌ diphosphate(3-) + adenosine 5'-phosphosulfate in the intracellular. ATP:sulfate adenylyltransferase (EC 2.7.7.4), encoded by PHATRDRAFT_19901 or PHATRDRAFT_42282.
- H(+) + 3'-phosphoadenosine-5'-phosphosulfate + ADP ⇌ adenosine 5'-phosphosulfate + ATP in the intracellular. ATP:adenylylsulfate 3'-phosphotransferase (EC 2.7.1.25), encoded by PHATRDRAFT_19901 or PHATRDRAFT_31948 or PHATRDRAFT_41875.
- H2O + 3'-phosphoadenosine-5'-phosphosulfate ⇌ adenosine 5'-phosphosulfate + phosphate in the intracellular. 3'-Phospho-5'-adenylyl sulfate 3'-phosphohydrolase (EC 3.1.3.7), encoded by PHATRDRAFT_31948 or PHATRDRAFT_41875 or PHATRDRAFT_19901.
- H(+) + sulfate + ADP ⇌ adenosine 5'-phosphosulfate + phosphate in the intracellular. ADP:sulfate adenylyltransferase (EC 2.7.7.5), encoded by PHATRDRAFT_19901 or PHATRDRAFT_42282.
- H2O + adenosine 5'-phosphosulfate ⇌ 2 H(+) + AMP + sulfate in the intracellular. Adenylylsulfate sulfohydrolase (EC 3.6.2.1), encoded by PHATRDRAFT_19901 or PHATRDRAFT_42282.
- H(+) + thioredoxin disulfide + adenosine 3',5'-bisphosphate + HSO(3)(-) ⇌ thioredoxin + 3'-phosphoadenosine-5'-phosphosulfate in the intracellular. adenosine 3',5'-bisphosphate,sulfite:oxidized-thioredoxin oxidoreductase (3'-phosphoadenosine-5'-phosphosulfate -forming) (EC 1.8.4.8), encoded by PHATR_25956.

Genes: PHATRDRAFT_19901, PHATRDRAFT_42282, PHATRDRAFT_31948, PHATRDRAFT_41875, PHATRDRAFT_49903, CysK, PHATR_46665, PHATRDRAFT_34422, PHATR_25956, PHATRDRAFT_44482